Organism: Shewanella maritima. Proteins placed by automatic annotation (unreviewed entries).

Sub-pathway: L-seryl-tRNA(Sec) from L-serine and tRNA(Sec)
Step 1 of 1: serine--tRNA ligase (EC 6.1.1.11). Genes: serS (EXU30_00910, A0A411PCY1)
  tRNA(Sec) + L-serine + ATP = L-seryl-tRNA(Sec) + AMP + diphosphate + H(+) [RHEA:42580]
  tRNA(Ser) + L-serine + ATP = L-seryl-tRNA(Ser) + AMP + diphosphate + H(+) [RHEA:12292]

Sub-pathway: selenocysteinyl-tRNA(Sec) from L-seryl-tRNA(Sec) (bacterial route)
Step 1 of 1: L-seryl-tRNA(Sec) selenium transferase (EC 2.9.1.1). Genes: selA (EXU30_14085, A0A411PN05)
  L-seryl-tRNA(Sec) + selenophosphate + H(+) = L-selenocysteinyl-tRNA(Sec) + phosphate [RHEA:22728]

Pathway: selenocysteinyl-tRNA(Sec) biosynthesis (aminoacyl-trna biosynthesis) in Shewanella maritima.
